Organism: Marinactinospora thermotolerans DSM 45154. Proteins placed by automatic annotation (unreviewed entries).

Sub-pathway: 2-amino-4-hydroxy-6-hydroxymethyl-7,8-dihydropteridine diphosphate from 7,8-dihydroneopterin triphosphate
Step 3 of 4: dihydroneopterin aldolase (EC 4.1.2.25). Genes: SAMN02745673_03887 (A0A1T4SSA4)
  7,8-dihydroneopterin = 6-hydroxymethyl-7,8-dihydropterin + glycolaldehyde [RHEA:10540]
Step 4 of 4: 2-amino-4-hydroxy-6-hydroxymethyldihydropteridine diphosphokinase (EC 2.7.6.3). Genes: SAMN02745673_03888 (A0A1T4SSH8)
  6-hydroxymethyl-7,8-dihydropterin + ATP = (7,8-dihydropterin-6-yl)methyl diphosphate + AMP + H(+) [RHEA:11412]

Sub-pathway: 7,8-dihydrofolate from 2-amino-4-hydroxy-6-hydroxymethyl-7,8-dihydropteridine diphosphate and 4-aminobenzoate
Step 1 of 2: dihydropteroate synthase (EC 2.5.1.15). Genes: SAMN02745673_03885 (A0A1T4SS95)
  (7,8-dihydropterin-6-yl)methyl diphosphate + 4-aminobenzoate = 7,8-dihydropteroate + diphosphate [RHEA:19949]

Not placed at a step:
Other members. Genes: SAMN02745673_00314 (A0A1T4KCX9)

Pathway: tetrahydrofolate biosynthesis (cofactor biosynthesis) in Marinactinospora thermotolerans DSM 45154.
